AGORA2 Lactobacillus delbrueckii subsp lactis DSM 20072, a genome-scale metabolic model of Lactobacillus delbrueckii subsp lactis DSM 20072: subsystems with one or two reactions
Reactions are grouped by the subsystem they have in other AGORA2 strains.

Pentose and glucuronate interconversions
- 2-Dehydro-D-gluconate + NADP+ ⇌ 2,5-diketo-D-gluconate + H+ + NADPH in the cytoplasm. 2-dehydro-D-gluconate:NADP+ 2-oxidoreductase, encoded by HMPREF5505_RS03880.
- L-arabinitol + NADP+ ⇌ L-arabinose + H+ + NADPH in the cytoplasm. L-arabinitol:NADP oxidoreductase (EC 1.1.1.21), encoded by HMPREF5505_RS04940.

Aminobenzoate degradation
- 4-nitrophenyl phosphate(2-) + H2O → H+ + phosphate + 4-Hydroxynitrobenzene, p-Nitrophenol in the cytoplasm. 4-Nitrophenyl phosphate phosphohydrolase (EC 3.1.3.1, 3.1.3.2, 3.1.3.41), encoded by HMPREF5505_RS00910.

Tryptophan metabolism
- 2 Acetyl-CoA ⇌ Acetoacetyl-CoA + CoA in the cytoplasm. Acetyl Coenzyme A C-Acetyltransferase (EC 2.3.1.9), encoded by HMPREF5505_RS09175 or HMPREF5505_RS09175.

Benzoate degradation
- 2-Carboxy-2,5-dihydro-5-oxofuran-2-acetate + H+ → 5-Oxo-4,5-dihydrofuran-2-acetate + CO2 in the cytoplasm. 4-carboxymuconolactone decarboxylase (EC 4.1.1.44), encoded by HMPREF5505_RS00525.

N-glycan degradation
- Dolichyl phosphate D-mannose, human liver homolog + 10 H2O ⇌ dolichyl phosphate(2-) + 10 H+ + 10 D-Mannose in the cytoplasm. Dolichyl-beta-D-mannosyl-phosphate dolichylphosphohydrolase, no gene assigned.

Nucleotide sugar metabolism
- dTTP + D-Glucose 1-phosphate + H+ → dTDP-glucose(2-) + Diphosphate in the cytoplasm. Glucose-1-Phosphate Thymidylyltransferase (EC 2.7.7.24), encoded by HMPREF5505_RS04215.
- dTDP-glucose(2-) → dTDP-4-dehydro-6-deoxy-alpha-D-glucose(2-) + H2O in the cytoplasm. DTDPglucose 4, 6-Dehydratase (EC 4.2.1.46), encoded by HMPREF5505_RS04220.

Lipopolysaccharide biosynthesis
- phosphate + Sucrose ⇌ D-Fructose + D-Glucose 1-phosphate in the cytoplasm. Glucosyltransferase IV, reversible (EC 2.4.1.-), encoded by HMPREF5505_RS05090.
- dTDP-4-dehydro-6-deoxy-L-mannose(2-) + H+ + NADPH ⇌ dTDP-L-rhamnose + NADP+ in the cytoplasm. dTDP-4-dehydrorhamnose reductase, reversible (EC 1.1.1.133), encoded by HMPREF5505_RS04205.

Tetrahydrobiopterin metabolism
- GTP + H2O → 7,8-dihydroneopterin 3-triphosphate(4-) + Formate + H+ in the cytoplasm. GTP Cyclohydrolase I (EC 3.5.4.16), encoded by HMPREF5505_RS00170.

Miscellaneous
- CO2 + H2O ⇌ H+ + Bicarbonate in the cytoplasm. Carboxylic Acid Dissociation (EC 4.2.1.1), encoded by HMPREF5505_RS07300.

Inorganic ion metabolism
- Mercury + NADP+ ⇌ H+ + Hg2+ + NADPH in the cytoplasm. Hg:NADP+ oxidoreductase, encoded by HMPREF5505_RS08630.

N-glycan metabolism
- dolichyl phosphate(2-) + GDP-alpha-D-mannose(2-) → Dolichyl phosphate D-mannose, human liver homolog + GDP in the cytoplasm. GDPmannose:Dolichyl-Phosphate O-Beta-D-Mannosyltransferase (EC 2.4.1.83), no gene assigned.

Histone phosphorylation
- H+ + Protein N-pros-phosphohistidine + L-Sorbose ⇌ Protein histidine + L-Sorbose 1-phosphate in the cytoplasm. Protein-N(pai)-phosphohistidine:sugar N(pai)-phosphotransferase, encoded by HMPREF5505_RS03475.
- galactitol + Protein N-pros-phosphohistidine → Galactitol 1-phosphate + Protein histidine in the cytoplasm. Protein-N(pai)-phosphohistidine:sugar N(pai)-phosphotransferase, encoded by HMPREF5505_RS03535 or HMPREF5505_RS06190 or HMPREF5505_RS07845.

Oxidative phosphorylation
- H2O + Diphosphate → H+ + 2 phosphate in the cytoplasm. Inorganic Diphosphatase (EC 3.6.1.1), encoded by HMPREF5505_RS00250.

Tyrosine metabolism
- NAD+ + Prephenate → 3-(4-hydroxyphenyl)pyruvate + CO2 + NADH in the cytoplasm. prephenate dehydrogenase (EC 1.3.1.12), encoded by HMPREF5505_RS02285.

Propanoate metabolism
- phosphate + Propanoyl-CoA → CoA + Propanoyl phosphate in the cytoplasm. Phosphate acetyltransferase (EC 2.3.1.8), encoded by HMPREF5505_RS08085.

Butanoate metabolism
- (S,S)-2,3-Butanediol + NAD+ ⇌ (S)-Acetoin + H+ + NADH in the cytoplasm. (S,S)-Butane-2,3-diol:NAD+ oxidoreductase (EC 1.1.1.76), encoded by HMPREF5505_RS01455.
- H2O + NAD+ + Succinic semialdehyde ⇌ 2 H+ + NADH + Succinate in the cytoplasm. succinate-semialdehyde dehydrogenase (NAD), reversible (EC 1.2.1.16, 1.2.1.24), encoded by HMPREF5505_RS03820.

Others
- H2O + Peptide-L-methionine + Oxidized thioredoxin ⇌ Peptide-L-methionine (R)-S-oxide + Reduced thioredoxin in the cytoplasm. Peptide-methionine thioredoxin-disulfide S-oxidoreductase, encoded by HMPREF5505_RS04195.

Sulfur metabolism
- H+ + NADPH + Oxidized thioredoxin ⇌ NADP+ + Reduced thioredoxin in the cytoplasm. Thioredoxin reductase (EC 1.8.1.9), encoded by HMPREF5505_RS02430 or HMPREF5505_RS07960.

Unassigned
- ATP + D-glycerate → 3-Phospho-D-glycerate + ADP + H+ in the cytoplasm. ATP:(R)-Glycerate 3-Phosphotransferase Ec:2.7.1.31, encoded by HMPREF5505_RS00485.